Organism: Arabidopsis thaliana
Source: MapMan bin assignment (PLAZA 5.0)

Genes assigned to this bin (2):
- AT5G04710 (Zn-dependent exopeptidases superfamily protein)
- AT5G60160 (Zn-dependent exopeptidases superfamily protein)

MapMan bin: Protein homeostasis > proteolysis > metallopeptidase activities > aminopeptidase activities > M18-class aspartyl aminopeptidase (DAP)
Identifier: 19.4.5.6.4
Parent bin: Protein homeostasis > proteolysis > metallopeptidase activities > aminopeptidase activities
